A KEGG organism pathway
Organism: Acetobacter pasteurianus IFO 3283-07 (Prokaryotes > Bacteria > Alphaproteobacteria > Acetobacter)
The steps and any description are KEGG's general ones. This genome's genes are matched to them by orthology.

Reaction sequence 1
(1) D-Glucose 1-phosphate => dTDP-glucose. dTTP + D-Glucose 1-phosphate <=> Diphosphate + dTDP-glucose (R02328, EC 2.7.7.24). Catalysed by glucose-1-phosphate thymidylyltransferase: APA07_25910, APA07_18070.
(2) dTDP-glucose => dTDP-4-oxo-6-deoxy-D-glucose. dTDP-glucose <=> dTDP-4-oxo-6-deoxy-D-glucose + H2O (R06513, EC 4.2.1.46). Catalysed by dTDP-glucose 4,6-dehydratase: APA07_25900, APA07_18080.
(3) dTDP-4-oxo-6-deoxy-D-glucose <=> dTDP-4-dehydro-beta-L-rhamnose (R06514, EC 5.1.3.13). Catalysed by dTDP-4-dehydrorhamnose 3,5-epimerase: APA07_25920.
(4) dTDP-4-dehydro-beta-L-rhamnose => dTDP-L-rhamnose. dTDP-L-rhamnose + NADP+ <=> dTDP-4-dehydro-beta-L-rhamnose + NADPH + H+ (R02777, EC 1.1.1.133). Catalysed by dTDP-4-dehydrorhamnose reductase: APA07_25930.

Further reactions
* UDP-glucose => UDP-glucuronate. UDP-glucose + H2O + 2 NAD+ <=> UDP-glucuronate + 2 NADH + 2 H+ (R00286, EC 1.1.1.22). Catalysed by UDPglucose 6-dehydrogenase: APA07_17690.
* D-Mannose 1-phosphate <=> GDP-mannose. GTP + D-Mannose 1-phosphate <=> Diphosphate + GDP-mannose (R00885, EC 2.7.7.13). Catalysed by mannose-1-phosphate guanylyltransferase / mannose-6-phosphate isomerase: APA07_18380.
* D-Glucose 1-phosphate <=> UDP-glucose. UTP + D-Glucose 1-phosphate <=> Diphosphate + UDP-glucose (R00289, EC 2.7.7.9). Catalysed by UTP--glucose-1-phosphate uridylyltransferase: APA07_11170.
* N-Acetyl-alpha-D-glucosamine 1-phosphate => UDP-N-acetyl-alpha-D-glucosamine. UTP + N-Acetyl-alpha-D-glucosamine 1-phosphate <=> Diphosphate + UDP-N-acetyl-alpha-D-glucosamine (R00416, EC 2.7.7.23). Catalysed by bifunctional UDP-N-acetylglucosamine pyrophosphorylase / glucosamine-1-phosphate N-acetyltransferase: APA07_16150.

Other genes on the map
* APA07_08610: UDP-galactose 4-epimerase [K01784; EC 5.1.3.2]
* APA07_17590: UDP-galactopyranose mutase [K01854; EC 5.4.99.9]
* APA07_24140: UDP-N-acetylglucosamine 4-epimerase [K08679; EC 5.1.3.6]
* APA07_11180: phosphomanno mutase [K01840; EC 5.4.2.8]

Name of this pathway: O-Antigen nucleotide sugar biosynthesis - Acetobacter pasteurianus IFO 3283-07
KEGG pathway apu00541
Class: Metabolism > Glycan biosynthesis and metabolism

Modules complete in this genome
* dTDP-L-Rha biosynthesis, Glc-1P => dTDP-L-Rha (M00793)
